MapMan bin: Carbohydrate metabolism > nucleotide sugar biosynthesis > UDP-L-arabinose biosynthesis > salvage biosynthesis
Species: Capsicum annuum
Database: MapMan bin assignment (PLAZA 5.0)
Identifier: 3.13.7.2
Parent bin: Carbohydrate metabolism > nucleotide sugar biosynthesis > UDP-L-arabinose biosynthesis
Child terms with annotated genes: Carbohydrate metabolism > nucleotide sugar biosynthesis > UDP-L-arabinose biosynthesis > salvage biosynthesis > L-arabinose kinase (2)

Carbohydrate metabolism > nucleotide sugar biosynthesis > UDP-L-arabinose biosynthesis > salvage biosynthesis > L-arabinose kinase (2):
CAN.G600.6, CAN.G480.17
